Organism: Brassica rapa
Source: PlantRegMap (part 1 of 2)

Genes with the motif in their promoter (2280):
LOC103827555, LOC103827569, LOC103827574, LOC103827600, LOC103827608, LOC103827626, LOC103827675, LOC103827676, LOC103827745, LOC103827779, LOC103827829, LOC103827854, LOC103827865, LOC103827880, LOC103827885, LOC103827900, LOC103827901, LOC103827937, LOC103827939, LOC103827954, LOC103827964, LOC103828023, LOC103828031, LOC103828051, LOC103828053,
LOC103828097, LOC103828105, LOC103828144, LOC103828153, LOC103828169, LOC103828172, LOC103828201, LOC103828239, LOC103828240, LOC103828241, LOC103828249, LOC103828312, LOC103828383, LOC103828391, LOC103828393, LOC103828421, LOC103828434, LOC103828492, LOC103828498, LOC103828510, LOC103828525, LOC103828548, LOC103828555, LOC103828560, LOC103828561,
LOC103828577, LOC103828580, LOC103828581, LOC103828635, LOC103828637, LOC103828674, LOC103828689, LOC103828691, LOC103828733, LOC103828741, LOC103828744, LOC103828798, LOC103828805, LOC103828822, LOC103828829, LOC103828914, LOC103828924, LOC103828930, LOC103828964, LOC103828995, LOC103828997, LOC103829012, LOC103829024, LOC103829051, LOC103829063,
LOC103829069, LOC103829081, LOC103829093, LOC103829116, LOC103829119, LOC103829121, LOC103829125, LOC103829151, LOC103829164, LOC103829170, LOC103829171, LOC103829173, LOC103829194, LOC103829200, LOC103829201, LOC103829232, LOC103829245, LOC103829297, LOC103829321, LOC103829334, LOC103829338, LOC103829347, LOC103829389, LOC103829390, LOC103829394,
LOC103829396, LOC103829425, LOC103829455, LOC103829456, LOC103829460, LOC103829467, LOC103829469, LOC103829509, LOC103829525, LOC103829527, LOC103829546, LOC103829556, LOC103829577, LOC103829601, LOC103829630, LOC103829636, LOC103829695, LOC103829705, LOC103829718, LOC103829790, LOC103829799, LOC103829828, LOC103829853, LOC103829878, LOC103829910,
LOC103829941, LOC103829942, LOC103829952, LOC103829973, LOC103829989, LOC103830077, LOC103830093, LOC103830097, LOC103830141, LOC103830144, LOC103830220, LOC103830254, LOC103830271, LOC103830273, LOC103830281, LOC103830284, LOC103830295, LOC103830304, LOC103830322, LOC103830334, LOC103830344, LOC103830365, LOC103830372, LOC103830386, LOC103830393,
LOC103830395, LOC103830398, LOC103830444, LOC103830447, LOC103830448, LOC103830450, LOC103830554, LOC103830564, LOC103830590, LOC103830597, LOC103830622, LOC103830635, LOC103830654, LOC103830661, LOC103830685, LOC103830729, LOC103830735, LOC103830755, LOC103830759, LOC103830762, LOC103830806, LOC103830832, LOC103830844, LOC103830856, LOC103830884,
LOC103830951, LOC103830982, LOC103831007, LOC103831019, LOC103831034, LOC103831049, LOC103831074, LOC103831080, LOC103831094, LOC103831113, LOC103831150, LOC103831185, LOC103831220, LOC103831287, LOC103831307, LOC103831356, LOC103831409, LOC103831441, LOC103831469, LOC103831484, LOC103831508, LOC103831537, LOC103831538, LOC103831542, LOC103831544,
LOC103831560, LOC103831567, LOC103831575, LOC103831576, LOC103831595, LOC103831601, LOC103831609, LOC103831639, LOC103831642, LOC103831658, LOC103831669, LOC103831682, LOC103831683, LOC103831694, LOC103831698, LOC103831699, LOC103831716, LOC103831720, LOC103831746, LOC103831748, LOC103831780, LOC103831793, LOC103831863, LOC103831867, LOC103831868,
LOC103831880, LOC103831886, LOC103831888, LOC103831909, LOC103831911, LOC103831920, LOC103831950, LOC103831978, LOC103831979, LOC103832011, LOC103832028, LOC103832060, LOC103832063, LOC103832066, LOC103832077, LOC103832089, LOC103832189, LOC103832205, LOC103832239, LOC103832251, LOC103832276, LOC103832310, LOC103832342, LOC103832350, LOC103832353,
LOC103832368, LOC103832430, LOC103832441, LOC103832444, LOC103832461, LOC103832474, LOC103832499, LOC103832500, LOC103832503, LOC103832512, LOC103832513, LOC103832539, LOC103832540, LOC103832545, LOC103832566, LOC103832610, LOC103832713, LOC103832720, LOC103832827, LOC103832839, LOC103832860, LOC103832871, LOC103832876, LOC103832892, LOC103832959,
LOC103832970, LOC103833002, LOC103833003, LOC103833007, LOC103833029, LOC103833076, LOC103833080, LOC103833084, LOC103833108, LOC103833166, LOC103833167, LOC103833187, LOC103833190, LOC103833219, LOC103833282, LOC103833306, LOC103833325, LOC103833327, LOC103833361, LOC103833388, LOC103833400, LOC103833420, LOC103833482, LOC103833521, LOC103833543,
LOC103833554, LOC103833556, LOC103833566, LOC103833616, LOC103833656, LOC103833663, LOC103833670, LOC103833699, LOC103833737, LOC103833745, LOC103833785, LOC103833795, LOC103833823, LOC103833828, LOC103833858, LOC103833876, LOC103833878, LOC103833891, LOC103833896, LOC103833899, LOC103833982, LOC103834005, LOC103834020, LOC103834044, LOC103834061,
LOC103834111, LOC103834112, LOC103834113, LOC103834128, LOC103834156, LOC103834181, LOC103834183, LOC103834203, LOC103834206, LOC103834207, LOC103834208, LOC103834209, LOC103834267, LOC103834331, LOC103834396, LOC103834410, LOC103834426, LOC103834441, LOC103834484, LOC103834507, LOC103834545, LOC103834643, LOC103834696, LOC103834759, LOC103834778,
LOC103834782, LOC103834800, LOC103834818, LOC103834829, LOC103834868, LOC103834876, LOC103834884, LOC103834893, LOC103834946, LOC103834959, LOC103834982, LOC103835044, LOC103835054, LOC103835147, LOC103835167, LOC103835177, LOC103835201, LOC103835203, LOC103835208, LOC103835209, LOC103835213, LOC103835230, LOC103835238, LOC103835252, LOC103835288,
LOC103835326, LOC103835339, LOC103835397, LOC103835398, LOC103835440, LOC103835444, LOC103835446, LOC103835470, LOC103835525, LOC103835558, LOC103835618, LOC103835621, LOC103835634, LOC103835739, LOC103835740, LOC103835741, LOC103835742, LOC103835759, LOC103835766, LOC103835781, LOC103835791, LOC103835821, LOC103835824, LOC103835830, LOC103835832,
LOC103835863, LOC103835868, LOC103835899, LOC103835901, LOC103835917, LOC103835935, LOC103835988, LOC103835990, LOC103835997, LOC103836025, LOC103836043, LOC103836086, LOC103836089, LOC103836101, LOC103836125, LOC103836158, LOC103836177, LOC103836202, LOC103836205, LOC103836312, LOC103836321, LOC103836322, LOC103836323, LOC103836324, LOC103836334,
LOC103836337, LOC103836353, LOC103836375, LOC103836394, LOC103836433, LOC103836440, LOC103836455, LOC103836467, LOC103836469, LOC103836506, LOC103836508, LOC103836547, LOC103836591, LOC103836600, LOC103836630, LOC103836632, LOC103836638, LOC103836669, LOC103836686, LOC103836697, LOC103836703, LOC103836707, LOC103836718, LOC103836719, LOC103836740,
LOC103836743, LOC103836779, LOC103836780, LOC103836785, LOC103836872, LOC103836944, LOC103836977, LOC103836979, LOC103836981, LOC103836983, LOC103836985, LOC103837024, LOC103837029, LOC103837076, LOC103837085, LOC103837106, LOC103837122, LOC103837134, LOC103837176, LOC103837229, LOC103837239, LOC103837243, LOC103837277, LOC103837310, LOC103837369,
LOC103837370, LOC103837390, LOC103837399, LOC103837413, LOC103837466, LOC103837477, LOC103837482, LOC103837499, LOC103837509, LOC103837511, LOC103837550, LOC103837564, LOC103837571, LOC103837581, LOC103837586, LOC103837594, LOC103837601, LOC103837602, LOC103837603, LOC103837605, LOC103837612, LOC103837613, LOC103837632, LOC103837684, LOC103837686,
LOC103837691, LOC103837735, LOC103837738, LOC103837764, LOC103837776, LOC103837787, LOC103837788, LOC103837852, LOC103837868, LOC103837871, LOC103837879, LOC103837897, LOC103837904, LOC103837921, LOC103837971, LOC103838016, LOC103838053, LOC103838060, LOC103838109, LOC103838115, LOC103838116, LOC103838144, LOC103838196, LOC103838202, LOC103838203,
LOC103838204, LOC103838220, LOC103838221, LOC103838238, LOC103838240, LOC103838251, LOC103838253, LOC103838263, LOC103838272, LOC103838273, LOC103838294, LOC103838295, LOC103838305, LOC103838306, LOC103838328, LOC103838366, LOC103838370, LOC103838373, LOC103838382, LOC103838397, LOC103838427, LOC103838502, LOC103838553, LOC103838555, LOC103838556,
LOC103838639, LOC103838642, LOC103838652, LOC103838676, LOC103838684, LOC103838812, LOC103838853, LOC103838859, LOC103838896, LOC103838908, LOC103838926, LOC103838958, LOC103838959, LOC103839020, LOC103839029, LOC103839039, LOC103839040, LOC103839051, LOC103839067, LOC103839068, LOC103839088, LOC103839096, LOC103839161, LOC103839174, LOC103839189,
LOC103839241, LOC103839277, LOC103839323, LOC103839325, LOC103839366, LOC103839367, LOC103839436, LOC103839464, LOC103839510, LOC103839511, LOC103839513, LOC103839532, LOC103839558, LOC103839594, LOC103839598, LOC103839619, LOC103839633, LOC103839660, LOC103839661, LOC103839666, LOC103839671, LOC103839709, LOC103839722, LOC103839723, LOC103839792,
LOC103839813, LOC103839815, LOC103839923, LOC103839947, LOC103840007, LOC103840022, LOC103840023, LOC103840055, LOC103840066, LOC103840067, LOC103840142, LOC103840147, LOC103840154, LOC103840181, LOC103840210, LOC103840263, LOC103840369, LOC103840373, LOC103840391, LOC103840392, LOC103840454, LOC103840509, LOC103840524, LOC103840525, LOC103840528,
LOC103840551, LOC103840570, LOC103840641, LOC103840646, LOC103840670, LOC103840688, LOC103840715, LOC103840717, LOC103840743, LOC103840772, LOC103840799, LOC103840816, LOC103840824, LOC103840841, LOC103840909, LOC103840913, LOC103840945, LOC103840977, LOC103841021, LOC103841026, LOC103841052, LOC103841053, LOC103841116, LOC103841120, LOC103841122,
LOC103841124, LOC103841150, LOC103841157, LOC103841170, LOC103841216, LOC103841232, LOC103841233, LOC103841235, LOC103841283, LOC103841284, LOC103841286, LOC103841308, LOC103841321, LOC103841328, LOC103841346, LOC103841366, LOC103841367, LOC103841446, LOC103841451, LOC103841511, LOC103841528, LOC103841551, LOC103841579, LOC103841585, LOC103841589,
LOC103841591, LOC103841612, LOC103841613, LOC103841624, LOC103841628, LOC103841652, LOC103841661, LOC103841672, LOC103841699, LOC103841705, LOC103841706, LOC103841707, LOC103841734, LOC103841749, LOC103841769, LOC103841785, LOC103841794, LOC103841801, LOC103841808, LOC103841818, LOC103841899, LOC103841927, LOC103841986, LOC103842035, LOC103842040,
LOC103842045, LOC103842054, LOC103842064, LOC103842082, LOC103842108, LOC103842112, LOC103842129, LOC103842160, LOC103842161, LOC103842175, LOC103842177, LOC103842178, LOC103842199, LOC103842244, LOC103842254, LOC103842255, LOC103842294, LOC103842298, LOC103842306, LOC103842315, LOC103842317, LOC103842332, LOC103842343, LOC103842348, LOC103842358,
LOC103842445, LOC103842497, LOC103842498, LOC103842499, LOC103842508, LOC103842514, LOC103842529, LOC103842536, LOC103842541, LOC103842559, LOC103842581, LOC103842583, LOC103842601, LOC103842603, LOC103842611, LOC103842682, LOC103842689, LOC103842696, LOC103842698, LOC103842730, LOC103842759, LOC103842764, LOC103842777, LOC103842809, LOC103842850,
LOC103842854, LOC103842855, LOC103842862, LOC103842865, LOC103842872, LOC103842879, LOC103842896, LOC103842904, LOC103842971, LOC103842981, LOC103843027, LOC103843028, LOC103843051, LOC103843146, LOC103843172, LOC103843177, LOC103843186, LOC103843212, LOC103843266, LOC103843343, LOC103843345, LOC103843356, LOC103843360, LOC103843434, LOC103843464,
LOC103843476, LOC103843500, LOC103843514, LOC103843515, LOC103843541, LOC103843547, LOC103843550, LOC103843557, LOC103843566, LOC103843591, LOC103843593, LOC103843594, LOC103843649, LOC103843655, LOC103843672, LOC103843674, LOC103843681, LOC103843691, LOC103843692, LOC103843703, LOC103843705, LOC103843721, LOC103843809, LOC103843815, LOC103843816,
LOC103843818, LOC103843830, LOC103843832, LOC103843891, LOC103843909, LOC103843944, LOC103843958, LOC103843969, LOC103843972, LOC103843973, LOC103844010, LOC103844014, LOC103844015, LOC103844019, LOC103844062, LOC103844063, LOC103844064, LOC103844067, LOC103844070, LOC103844101, LOC103844178, LOC103844196, LOC103844201, LOC103844202, LOC103844233,
LOC103844234, LOC103844258, LOC103844320, LOC103844323, LOC103844351, LOC103844362, LOC103844363, LOC103844373, LOC103844412, LOC103844551, LOC103844572, LOC103844582, LOC103844595, LOC103844603, LOC103844604, LOC103844605, LOC103844610, LOC103844699, LOC103844739, LOC103844756, LOC103844776, LOC103844789, LOC103844839, LOC103844845, LOC103844930,
LOC103844958, LOC103844986, LOC103845001, LOC103845003, LOC103845013, LOC103845047, LOC103845071, LOC103845087, LOC103845095, LOC103845099, LOC103845100, LOC103845143, LOC103845166, LOC103845226, LOC103845228, LOC103845247, LOC103845248, LOC103845249, LOC103845250, LOC103845262, LOC103845265, LOC103845274, LOC103845327, LOC103845369, LOC103845380,
LOC103845433, LOC103845470, LOC103845480, LOC103845518, LOC103845538, LOC103845587, LOC103845589, LOC103845623, LOC103845657, LOC103845700, LOC103845706, LOC103845707, LOC103845713, LOC103845717, LOC103845721, LOC103845723, LOC103845750, LOC103845772, LOC103845826, LOC103845916, LOC103845918, LOC103845928, LOC103845944, LOC103845981, LOC103846006,
LOC103846009, LOC103846022, LOC103846036, LOC103846076, LOC103846159, LOC103846176, LOC103846234, LOC103846258, LOC103846270, LOC103846275, LOC103846283, LOC103846284, LOC103846285, LOC103846289, LOC103846299, LOC103846300, LOC103846304, LOC103846334, LOC103846342, LOC103846367, LOC103846374, LOC103846379, LOC103846388, LOC103846389, LOC103846390,
LOC103846430, LOC103846463, LOC103846476, LOC103846498, LOC103846523, LOC103846528, LOC103846561, LOC103846584, LOC103846587, LOC103846590, LOC103846661, LOC103846721, LOC103846822, LOC103846842, LOC103846844, LOC103846853, LOC103846854, LOC103846898, LOC103846914, LOC103846972, LOC103846977, LOC103846996, LOC103846999, LOC103847020, LOC103847073,
LOC103847086, LOC103847087, LOC103847119, LOC103847121, LOC103847123, LOC103847131, LOC103847139, LOC103847169, LOC103847184, LOC103847190, LOC103847205, LOC103847215, LOC103847225, LOC103847236, LOC103847250, LOC103847252, LOC103847258, LOC103847272, LOC103847273, LOC103847281, LOC103847347, LOC103847417, LOC103847418, LOC103847419, LOC103847442,
LOC103847447, LOC103847452, LOC103847465, LOC103847473, LOC103847483, LOC103847487, LOC103847508, LOC103847515, LOC103847524, LOC103847541, LOC103847555, LOC103847564, LOC103847575, LOC103847578, LOC103847581, LOC103847583, LOC103847586, LOC103847595, LOC103847611, LOC103847623, LOC103847662, LOC103847690, LOC103847721, LOC103847761, LOC103847780,
LOC103847839, LOC103847841, LOC103847861, LOC103847962, LOC103847968, LOC103847980, LOC103848014, LOC103848046, LOC103848047, LOC103848052, LOC103848142, LOC103848153, LOC103848180, LOC103848195, LOC103848204, LOC103848234, LOC103848242, LOC103848278, LOC103848331, LOC103848364, LOC103848381, LOC103848406, LOC103848425, LOC103848468, LOC103848511,
LOC103848514, LOC103848535, LOC103848545, LOC103848589, LOC103848606, LOC103848610, LOC103848615, LOC103848617, LOC103848634, LOC103848635, LOC103848699, LOC103848731, LOC103848802, LOC103848816, LOC103848824, LOC103848827, LOC103848848, LOC103848862, LOC103848863, LOC103848870, LOC103848884, LOC103848908, LOC103848914, LOC103848933, LOC103848955,
LOC103848993, LOC103849000, LOC103849040, LOC103849071, LOC103849084, LOC103849149, LOC103849153, LOC103849206, LOC103849225, LOC103849243, LOC103849253, LOC103849290, LOC103849417, LOC103849421, LOC103849467, LOC103849498, LOC103849575, LOC103849605, LOC103849640, LOC103849642, LOC103849653, LOC103849665, LOC103849673, LOC103849698, LOC103849699,
LOC103849753, LOC103849773, LOC103849775, LOC103849830, LOC103849859, LOC103849863, LOC103849936, LOC103849952, LOC103850003, LOC103850040, LOC103850073, LOC103850103, LOC103850127, LOC103850130, LOC103850180, LOC103850186, LOC103850226, LOC103850233, LOC103850288, LOC103850290, LOC103850318, LOC103850359, LOC103850361, LOC103850367, LOC103850396,
LOC103850415, LOC103850429, LOC103850513, LOC103850519, LOC103850533, LOC103850542, LOC103850545, LOC103850560, LOC103850584, LOC103850585, LOC103850610, LOC103850612, LOC103850613, LOC103850618, LOC103850620, LOC103850676, LOC103850680, LOC103850700, LOC103850708, LOC103850728, LOC103850773, LOC103850780, LOC103850793, LOC103850804, LOC103850821,
LOC103850836, LOC103850857, LOC103850874, LOC103850911, LOC103850913, LOC103850920, LOC103850929, LOC103850934, LOC103850941, LOC103850960, LOC103850961, LOC103850981, LOC103851006, LOC103851018, LOC103851027, LOC103851038, LOC103851044, LOC103851057, LOC103851068, LOC103851069, LOC103851096, LOC103851114, LOC103851194, LOC103851196, LOC103851210

Regulon: LOC103843566 targets
